Phospholipid metabolism in Flavimaricola marinus

Class: Lipid metabolism. Proteins placed by automatic annotation (unreviewed entries).

Member: acyl phosphate:glycerol-3-phosphate acyltransferase (EC 2.3.1.275). Genes: plsY (LOM8899_00955, A0A238LBP1)
  an acyl phosphate + sn-glycerol 3-phosphate = a 1-acyl-sn-glycero-3-phosphate + phosphate [RHEA:34075]
Member: phosphate acyltransferase (EC 2.3.1.274). Genes: plsX (LOM8899_03809, A0A238LJ37)
  a fatty acyl-[ACP] + phosphate = an acyl phosphate + holo-[ACP] [RHEA:42292]
